Pyrimidine salvage in Oceanobacillus iheyensis HTE831

Genome GCF_000011245.1 (Bacilli); 10 of 11 orthologous groups present.

- Cdd, Cytidine deaminase (COG0295; EC 3.5.4.5): OB_RS09020 (WP_011066150.1, 133 aa)
  (1) cytidine + H2O + H(+) = uridine + NH4(+). (2) 2'-deoxycytidine + H2O + H(+) = 2'-deoxyuridine + NH4(+)
- SsnA, Cytosine deaminase (COG0402; EC 3.5.4.1): OB_RS06650 (WP_011065669.1, 403 aa)
  cytosine + H2O + H(+) = uracil + NH4(+)
- Upp, Uracil phosphoribosyltransferase (COG0035; EC 2.4.2.9): OB_RS15235 (WP_011067381.1, 209 aa)
  UMP + diphosphate = 5-phospho-alpha-D-ribose 1-diphosphate + uracil
- PyrR, Uracil phosphoribosyltransferase (COG2065; EC 2.4.2.9): OB_RS07715 (WP_011065888.1, 180 aa)
  UMP + diphosphate = 5-phospho-alpha-D-ribose 1-diphosphate + uracil
- Udk, Uridine kinase (COG0572; EC 2.7.1.48): OB_RS10320 (WP_011066399.1, 210 aa)
  (1) uridine + ATP = UMP + ADP + H(+). (2) cytidine + ATP = CMP + ADP + H(+)
- DeoA, Thymidine phosphorylase (COG0213; EC 2.4.2.4): OB_RS09485 (WP_011066240.1, 430 aa)
  thymidine + phosphate = 2-deoxy-alpha-D-ribose 1-phosphate + thymine
- NrdB, Ribonucleotide reductase beta subunit (COG0208; EC 1.17.4.1): OB_RS15740 (WP_011067484.1, 347 aa)
  a 2'-deoxyribonucleoside 5'-diphosphate + [thioredoxin]-disulfide + H2O = a ribonucleoside 5'-diphosphate + [thioredoxin]-dithiol
- NrdA, Ribonucleotide reductase alpha subunit (COG0209; EC 1.17.4.1): OB_RS15750 (WP_011067486.1, 744 aa)
  a 2'-deoxyribonucleoside 5'-diphosphate + [thioredoxin]-disulfide + H2O = a ribonucleoside 5'-diphosphate + [thioredoxin]-dithiol
- Tdk, Thymidine kinase (COG1435; EC 2.7.1.21): OB_RS15300 (WP_011067395.1, 207 aa)
  thymidine + ATP = dTMP + ADP + H(+)
- URH1, Pyrimidine-specific ribonucleoside hydrolase (COG1957; EC 3.2.2.8): OB_RS12490 (WP_011066824.1, 327 aa)
  a pyrimidine ribonucleoside + H2O = a pyrimidine nucleobase + D-ribose
Not found in this genome: Udp (COG2820)
